Organism: Blastococcus aurantiacus. Proteins placed by automatic annotation (unreviewed entries).

Member: cytochrome-c oxidase (EC 7.1.1.9). Genes: SAMN05660662_1110 (A0A1G7IBV1), SAMN05660662_1236 (A0A1G7J061), SAMN05660662_0195 (A0A1G7RAH3)
  4 Fe(II)-[cytochrome c] + O2 + 8 H(+)(in) = 4 Fe(III)-[cytochrome c] + 2 H2O + 4 H(+)(out) [RHEA:11436]

Pathway: oxidative phosphorylation (energy metabolism) in Blastococcus aurantiacus.
